Organism: Asparagus officinalis
Source: MapMan bin assignment (PLAZA 5.0)

Genes assigned to this bin (1):
- evm.TU.AsparagusV1_05.2961.V1.1

MapMan bin: Protein homeostasis > ubiquitin-proteasome system > ubiquitin-fold protein conjugation > SUMO conjugation (sumoylation) > SUMO E3 ligase activities > E3 ligase (HPY2/NSE2)
Identifier: 19.2.2.2.4.2
Parent bin: Protein homeostasis > ubiquitin-proteasome system > ubiquitin-fold protein conjugation > SUMO conjugation (sumoylation) > SUMO E3 ligase activities
